Cysteine and methionine metabolism - Megalobrama amblycephala (Wuchang bream)
KEGG pathway mamb00270
Organism: Megalobrama amblycephala (Wuchang bream) (Eukaryotes > Animals > Fishes > Cypriniformes)
Genes are placed on KEGG's reference pathway by orthology. The organism may not use every step.
Class: Metabolism > Amino acid metabolism

Cysteine and methionine are sulfur-containing amino acids. Cysteine is synthesized from serine through different pathways in different organism groups. In bacteria and plants, cysteine is converted from serine (via acetylserine) by transfer of hydrogen sulfide. In animals, methionine-derived homocysteine is used as sulfur source and its condensation product with serine (cystathionine) is converted to cysteine. Cysteine is metabolized to pyruvate in multiple routes. Methionine is an essential amino acid, which animals cannot synthesize. In bacteria and plants, methionine is synthesized from aspartate. S-Adenosylmethionine (SAM), synthesized from methionine and ATP, is a methyl group donor in many important transfer reactions including DNA methylation for regulation of gene expression. SAM may also be used to regenerate methionine in the methionine salvage pathway.

Methionine salvage pathway (module M00034, complete in this genome)
1. L-Methionine => S-Adenosyl-L-methionine. Orthophosphate + Diphosphate + S-Adenosyl-L-methionine <=> ATP + L-Methionine + H2O (R00177, EC 2.5.1.6). Catalysed by S-adenosylmethionine synthetase: mat2b (125252433), mat2al (125255524), mat2ab (125267820), mat2aa (125256525), mat1a (125276613).
2. S-Adenosyl-L-methionine => S-Adenosylmethioninamine. S-Adenosyl-L-methionine + H+ <=> S-Adenosylmethioninamine + CO2 (R00178, EC 4.1.1.50). Catalysed by S-adenosylmethionine decarboxylase: amd1 (125278833).
3. S-Adenosylmethioninamine => 5'-Methylthioadenosine. S-Adenosylmethioninamine + Putrescine <=> 5'-Methylthioadenosine + Spermidine (R01920, EC 2.5.1.16). Catalysed by spermidine synthase: srm (125260676).
4. 5'-Methylthioadenosine => 5-Methylthio-D-ribose. Reaction R01401. No gene is listed for this step.
5. 5-Methylthio-D-ribose => S-Methyl-5-thio-D-ribose 1-phosphate. Reaction R04143. No gene is listed for this step.
* Alternative to steps 4-5: 5'-Methylthioadenosine => S-Methyl-5-thio-D-ribose 1-phosphate. 5'-Methylthioadenosine + Orthophosphate <=> Adenine + S-Methyl-5-thio-D-ribose 1-phosphate (R01402, EC 2.4.2.28). Catalysed by 5'-methylthioadenosine phosphorylase: mtap (125272438); purine-nucleoside/S-methyl-5'-thioadenosine phosphorylase / adenosine deaminase: lacc1 (125269921).
6. S-Methyl-5-thio-D-ribose 1-phosphate <=> S-Methyl-5-thio-D-ribulose 1-phosphate (R04420, EC 5.3.1.23). Catalysed by methylthioribose-1-phosphate isomerase: mri1 (125271726).
7. S-Methyl-5-thio-D-ribulose 1-phosphate => 2,3-Diketo-5-methylthiopentyl-1-phosphate. S-Methyl-5-thio-D-ribulose 1-phosphate <=> 2,3-Diketo-5-methylthiopentyl-1-phosphate + H2O (R07392, EC 4.2.1.109). Catalysed by methylthioribulose-1-phosphate dehydratase: 125265116.
8. 2,3-Diketo-5-methylthiopentyl-1-phosphate => 2-Hydroxy-3-keto-5-methylthiopentenyl-1-phosphate. Reaction R07393. No gene is listed for this step.
9. 2-Hydroxy-3-keto-5-methylthiopentenyl-1-phosphate => 1,2-Dihydroxy-5-(methylthio)pent-1-en-3-one. Reaction R07394. No gene is listed for this step.
* Alternative to steps 8-9: 2,3-Diketo-5-methylthiopentyl-1-phosphate => 1,2-Dihydroxy-5-(methylthio)pent-1-en-3-one. 2,3-Diketo-5-methylthiopentyl-1-phosphate + H2O <=> 1,2-Dihydroxy-5-(methylthio)pent-1-en-3-one + Orthophosphate (R07395, EC 3.1.3.77). Catalysed by enolase-phosphatase E1: enoph1 (125255585).
10. 1,2-Dihydroxy-5-(methylthio)pent-1-en-3-one => 4-Methylthio-2-oxobutanoic acid. 1,2-Dihydroxy-5-(methylthio)pent-1-en-3-one + Oxygen <=> 4-Methylthio-2-oxobutanoic acid + Formate (R07364, EC 1.13.11.54). Catalysed by 1,2-dihydroxy-3-keto-5-methylthiopentene dioxygenase: adi1 (125268266).
11. 4-Methylthio-2-oxobutanoic acid => L-Methionine. 4-Methylthio-2-oxobutanoic acid + L-Glutamate <=> L-Methionine + 2-Oxoglutarate (R07396, EC 2.6.1.5). Catalysed by tyrosine aminotransferase: tat (125254799).

Methionine degradation (module M00035, complete in this genome)
1. L-Methionine => S-Adenosyl-L-methionine. Reaction R00177 (mat2b, mat2al, mat2ab, mat2aa, mat1a), as in step 1 of module M00034.
2. S-Adenosyl-L-methionine => S-Adenosyl-L-homocysteine. S-Adenosyl-L-methionine + DNA cytosine <=> S-Adenosyl-L-homocysteine + 5-Methylcytosine in DNA (R04858, EC 2.1.1.37). Catalysed by DNA (cytosine-5)-methyltransferase 1: dnmt1 (125268726); DNA (cytosine-5)-methyltransferase 3: dnmt3aa (125278506), dnmt3ab (125269347); DNA (cytosine-5)-methyltransferase 3B: dnmt3ba (125279630), dnmt3bb.2 (125259702), dnmt3bb.1 (125260025).
3. S-Adenosyl-L-homocysteine => L-Homocysteine. S-Adenosyl-L-homocysteine + H2O <=> Adenosine + L-Homocysteine (R00192, EC 3.13.2.1). Catalysed by adenosylhomocysteinase: ahcyl2b (125244627), ahcyl1 (125279822), ahcy (125273563), ahcyl2a (125247746).
4. L-Serine + L-Homocysteine => L-Cystathionine. L-Serine + L-Homocysteine <=> L-Cystathionine + H2O (R01290, EC 4.2.1.22). Catalysed by cystathionine beta-synthase: cbsb (125269972), cbsa (125272285).

Further reactions
* L-Cystathionine => L-Homocysteine. L-Cystathionine + H2O <=> L-Homocysteine + Ammonia + Pyruvate (R01286, EC 4.4.1.13). Catalysed by kynurenine---oxoglutarate transaminase / cysteine-S-conjugate beta-lyase / glutamine---phenylpyruvate transaminase: 125273868, kyat1 (125267132).
* L-Homocysteine => L-Methionine. 5-Methyltetrahydrofolate + L-Homocysteine <=> Tetrahydrofolate + L-Methionine (R00946, EC 2.1.1.13). Catalysed by 5-methyltetrahydrofolate--homocysteine methyltransferase: mtr (125255342).
* L-Cystathionine <=> L-Cysteine. L-Cystathionine + H2O <=> L-Cysteine + Ammonia + 2-Oxobutanoate (R01001, EC 4.4.1.1). Catalysed by cystathionine gamma-lyase: 125273677, 125273678.
* 4-Methylthio-2-oxobutanoic acid => L-Methionine. L-Methionine + H2O + Oxygen <=> 4-Methylthio-2-oxobutanoic acid + Ammonia + Hydrogen peroxide (R00648, EC 1.4.3.2). Catalysed by L-amino-acid oxidase: il4i1 (125249670).
* S-Adenosyl-L-methionine => S-Adenosyl-L-homocysteine. S-Adenosyl-L-methionine + Glycine <=> S-Adenosyl-L-homocysteine + Sarcosine (R00367, EC 2.1.1.20). Catalysed by glycine N-methyltransferase: gnmt (125268364).
* S-Adenosylmethioninamine => 5'-Methylthioadenosine. S-Adenosylmethioninamine + Spermidine <=> 5'-Methylthioadenosine + Spermine (R02869, EC 2.5.1.22). Catalysed by spermine synthase: sms (125252842).
* 1,2-Dihydroxy-5-(methylthio)pent-1-en-3-one => 3-(Methylthio)propanoate. 1,2-Dihydroxy-5-(methylthio)pent-1-en-3-one + Oxygen <=> 3-(Methylthio)propanoate + Formate + CO (R07363, EC 1.13.11.53). Catalysed by 1,2-dihydroxy-3-keto-5-methylthiopentene dioxygenase: adi1.
* L-Homocysteine => L-Methionine. Betaine + L-Homocysteine <=> N,N-Dimethylglycine + L-Methionine (R02821, EC 2.1.1.5). Catalysed by betaine-homocysteine S-methyltransferase: bhmt (125252262).
* L-Homocysteine => L-Methionine. S-Methyl-L-methionine + L-Homocysteine <=> 2 L-Methionine (R11063, EC 2.1.1.10). Catalysed by homocysteine S-methyltransferase: zgc:172121 (125273933).
* 2-Oxobutanoate <=> (S)-2-Aminobutanoate. (S)-2-Aminobutanoate + 2-Oxoglutarate <=> 2-Oxobutanoate + L-Glutamate (R10991, EC 2.6.1.42). Catalysed by branched-chain amino acid aminotransferase: bcat1 (125244734), bcat2 (125276271).
* (S)-2-Aminobutanoate => gamma-L-Glutamyl-L-2-aminobutyrate. ATP + L-Glutamate + (S)-2-Aminobutanoate <=> ADP + Orthophosphate + gamma-L-Glutamyl-L-2-aminobutyrate (R10993, EC 6.3.2.2). Catalysed by glutamate---cysteine ligase catalytic subunit: gclc (125277508); glutamate---cysteine ligase regulatory subunit: gclm (125280748).
* gamma-L-Glutamyl-L-2-aminobutyrate => Ophthalmate. ATP + gamma-L-Glutamyl-L-2-aminobutyrate + Glycine <=> ADP + Orthophosphate + Ophthalmate (R10994, EC 6.3.2.3). Catalysed by glutathione synthase: gss (125260247).
* 2-Oxobutanoate <=> (S)-2-Aminobutanoate. L-Alanine + 2-Oxobutanoate <=> Pyruvate + (S)-2-Aminobutanoate (R10992, EC 2.6.1.44). Catalysed by alanine-glyoxylate transaminase / (R)-3-amino-2-methylpropionate-pyruvate transaminase: agxt2 (125252092).
* L-Cysteine <=> Pyruvate. L-Cysteine + H2O <=> Hydrogen sulfide + Pyruvate + Ammonia (R00782, EC 4.4.1.1, 4.4.1.13). Catalysed by kynurenine---oxoglutarate transaminase / cysteine-S-conjugate beta-lyase / glutamine---phenylpyruvate transaminase: 125273868, kyat1; cystathionine gamma-lyase: 125273677, 125273678.
* L-Cysteine => 3-Sulfino-L-alanine. L-Cysteine + Oxygen <=> 3-Sulfino-L-alanine (R00893, EC 1.13.11.20). Catalysed by cysteine dioxygenase: cdo1 (125279451).
* 3-Sulfino-L-alanine => 3-Sulfinylpyruvate. 3-Sulfino-L-alanine + 2-Oxoglutarate <=> 3-Sulfinylpyruvate + L-Glutamate (R02619, EC 2.6.1.1). Catalysed by aspartate aminotransferase, cytoplasmic: got1l1 (125279495), got1 (125277228); aspartate aminotransferase, mitochondrial: got2b (125265077), got2a (125253837).
* Mercaptopyruvate => 3-Mercaptolactate. 3-Mercaptolactate + NAD+ <=> Mercaptopyruvate + NADH + H+ (R03104, EC 1.1.1.27). Catalysed by L-lactate dehydrogenase: ldhba (125244601), ldha (125246705), ldhbb (125246730).
* Mercaptopyruvate => Pyruvate. Mercaptopyruvate + Thioredoxin <=> Hydrogen sulfide + Pyruvate + Thioredoxin disulfide (R03105, EC 2.8.1.2). Catalysed by thiosulfate/3-mercaptopyruvate sulfurtransferase: mpst (125273731).
* L-Cysteine <=> Mercaptopyruvate. L-Cysteine + 2-Oxoglutarate <=> Mercaptopyruvate + Glutamate (R00896, EC 2.6.1.1). Catalysed by aspartate aminotransferase, cytoplasmic: got1l1, got1; aspartate aminotransferase, mitochondrial: got2b, got2a.
* L-Cysteate <=> 3-Sulfopyruvate. L-Cysteate + 2-Oxoglutarate <=> 3-Sulfopyruvate + L-Glutamate (R02433, EC 2.6.1.1). Catalysed by aspartate aminotransferase, cytoplasmic: got1l1, got1; aspartate aminotransferase, mitochondrial: got2b, got2a.
* L-Cystine => Thiocysteine. L-Cystine + H2O <=> Pyruvate + Ammonia + Thiocysteine (R02408, EC 4.4.1.1, 4.4.1.13). Catalysed by kynurenine---oxoglutarate transaminase / cysteine-S-conjugate beta-lyase / glutamine---phenylpyruvate transaminase: 125273868, kyat1; cystathionine gamma-lyase: 125273677, 125273678.
* L-Serine => Dehydroalanine. L-Serine <=> Dehydroalanine + H2O (R00590, EC 4.3.1.17). Catalysed by L-serine/L-threonine ammonia-lyase: sdsl (125268455).
* O-Phospho-L-serine <=> 3-Phosphonooxypyruvate. O-Phospho-L-serine + 2-Oxoglutarate <=> 3-Phosphonooxypyruvate + L-Glutamate (R04173, EC 2.6.1.52). Catalysed by phosphoserine aminotransferase: psat1 (125267829).
* 3-Phosphonooxypyruvate <=> 3-Phospho-D-glycerate. 3-Phospho-D-glycerate + NAD+ <=> 3-Phosphonooxypyruvate + NADH + H+ (R01513, EC 1.1.1.95). Catalysed by D-3-phosphoglycerate dehydrogenase / 2-oxoglutarate reductase: phgdh (125270724).
* (2R)-3-Sulfolactate <=> 3-Sulfopyruvate. (2R)-3-Sulfolactate + NAD+ <=> 3-Sulfopyruvate + NADH + H+ (R07136, EC 1.1.1.37). Catalysed by malate dehydrogenase: mdh1aa (125271914), mdh1ab (125268777); malate dehydrogenase: mdh2 (125262223).

Compounds on the reference map, across all species
S-Adenosyl-L-methionine; S-Adenosyl-L-homocysteine; Pyruvate; L-Alanine; L-Aspartate; Glutathione; Sulfate; L-Serine; L-Methionine; Sulfite; L-Cysteine; 2-Oxobutanoate; L-Homocysteine; 5'-Methylthioadenosine; 3-Phospho-D-glycerate; L-Homoserine; Hydrogen sulfide; Methanethiol; L-Aspartate 4-semialdehyde; L-Cystine; L-Cysteate; 3-Sulfino-L-alanine; D-Cysteine; Mercaptopyruvate; O-Acetyl-L-serine; O-Phospho-L-serine; O-Acetyl-L-homoserine; O-Succinyl-L-homoserine; S-Adenosylmethioninamine; 4-Methylthio-2-oxobutanoic acid; 1-Aminocyclopropane-1-carboxylate; L-Homocystine; Thiocysteine; Dehydroalanine; L-Cystathionine; (S)-2-Aminobutanoate; L-Methionine S-oxide; 4-Phospho-L-aspartate; 5-Methylthio-D-ribose; N-Formylmethionine; 3-Phosphonooxypyruvate; S-Inosyl-L-homocysteine; S-Ribosyl-L-homocysteine; S-Methyl-5-thio-D-ribose 1-phosphate; S-Methyl-5-thio-D-ribulose 1-phosphate; Nicotianamine; Aminoacyl-L-methionine; S-Glutathionyl-L-cysteine; 3-Sulfinylpyruvate; 3-Sulfopyruvate; 3-Mercaptolactate; S-Sulfo-L-cysteine; Ethylene; 3-(Methylthio)propanoate; Sulfur dioxide; 1-Deoxy-D-xylulose 5-phosphate; HSO3-; (S)-3-Sulfolactate; (2R)-3-Sulfolactate; 1,2-Dihydroxy-5-(methylthio)pent-1-en-3-one; 2,3-Diketo-5-methylthiopentyl-1-phosphate; 2-Hydroxy-3-keto-5-methylthiopentenyl-1-phosphate; N-Acyl-L-homoserine lactone; 5'-S-Methyl-5'-thioinosine; gamma-L-Glutamyl-L-2-aminobutyrate; Ophthalmate; S-Methyl-1-thio-D-xylulose 5-phosphate

Modules complete in this genome
* Methionine degradation (M00035)
* Methionine salvage pathway (M00034)
* Cysteine biosynthesis, homocysteine + serine => cysteine (M00338)

Related pathways
* Glycolysis / Gluconeogenesis; Alanine, aspartate and glutamate metabolism; Glycine, serine and threonine metabolism; Valine, leucine and isoleucine biosynthesis; Taurine and hypotaurine metabolism; Glutathione metabolism; Pyruvate metabolism; Propanoate metabolism; Pantothenate and CoA biosynthesis; Terpenoid backbone biosynthesis; Sulfur metabolism
